# Glycine, serine and threonine metabolism - Providencia vermicola
KEGG pathway pvc00260
Organism: Providencia vermicola (Prokaryotes > Bacteria > Enterobacteria > Providencia)
The steps and any description are KEGG's general ones. This genome's genes are matched to them by orthology.
Class: Metabolism > Amino acid metabolism

Serine is derived from 3-phospho-D-glycerate, an intermediate of glycolysis, and glycine is derived from serine. Threonine is an essential amino acid, which animals cannot synthesize. In bacteria and plants, threonine is derived from aspartate.

## Threonine biosynthesis, aspartate => homoserine => threonine (module M00018, complete in this genome)
1. L-Aspartate => 4-Phospho-L-aspartate. ATP + L-Aspartate <=> ADP + 4-Phospho-L-aspartate (R00480, EC 2.7.2.4). Catalysed by aspartate kinase: lysC (G3341_01930); bifunctional aspartokinase / homoserine dehydrogenase 1: thrA (G3341_03100); bifunctional aspartokinase / homoserine dehydrogenase 2: G3341_18865.
2. 4-Phospho-L-aspartate => L-Aspartate 4-semialdehyde. L-Aspartate 4-semialdehyde + Orthophosphate + NADP+ <=> 4-Phospho-L-aspartate + NADPH + H+ (R02291, EC 1.2.1.11). Catalysed by aspartate-semialdehyde dehydrogenase: asd (G3341_00040).
3. L-Aspartate 4-semialdehyde <=> L-Homoserine. L-Homoserine + NAD+ <=> L-Aspartate 4-semialdehyde + NADH + H+ (R01773, EC 1.1.1.3). Catalysed by bifunctional aspartokinase / homoserine dehydrogenase 1: thrA; bifunctional aspartokinase / homoserine dehydrogenase 2: G3341_18865. Alternatively: L-Homoserine + NADP+ <=> L-Aspartate 4-semialdehyde + NADPH + H+ (R01775, EC 1.1.1.3). Catalysed by bifunctional aspartokinase / homoserine dehydrogenase 1: thrA; bifunctional aspartokinase / homoserine dehydrogenase 2: G3341_18865.
4. L-Homoserine => O-Phospho-L-homoserine. ATP + L-Homoserine <=> ADP + O-Phospho-L-homoserine (R01771, EC 2.7.1.39). Catalysed by homoserine kinase: thrB (G3341_03105).
5. O-Phospho-L-homoserine => L-Threonine. O-Phospho-L-homoserine + H2O <=> L-Threonine + Orthophosphate (R01466, EC 4.2.3.1). Catalysed by threonine synthase: thrC (G3341_03110).

## Serine biosynthesis, glycerate-3P => serine (module M00020, complete in this genome)
1. 3-Phospho-D-glycerate <=> 3-Phosphonooxypyruvate. 3-Phospho-D-glycerate + NAD+ <=> 3-Phosphonooxypyruvate + NADH + H+ (R01513, EC 1.1.1.95). Catalysed by D-3-phosphoglycerate dehydrogenase / 2-oxoglutarate reductase: G3341_00495, serA (G3341_06185).
2. 3-Phosphonooxypyruvate <=> O-Phospho-L-serine. O-Phospho-L-serine + 2-Oxoglutarate <=> 3-Phosphonooxypyruvate + L-Glutamate (R04173, EC 2.6.1.52). Catalysed by phosphoserine aminotransferase: serC (G3341_14170).
3. O-Phospho-L-serine => L-Serine. O-Phospho-L-serine + H2O <=> L-Serine + Orthophosphate (R00582, EC 3.1.3.3). Catalysed by phosphoserine phosphatase: serB (G3341_03035).

## Betaine biosynthesis, choline => betaine (module M00555, complete in this genome)
1. Choline => Betaine aldehyde. Choline + Acceptor <=> Betaine aldehyde + Reduced acceptor (R01025, EC 1.1.99.1). Catalysed by choline dehydrogenase: betA (G3341_12900).
2. Betaine aldehyde => Betaine. Betaine aldehyde + NAD+ + H2O <=> Betaine + NADH + 2 H+ (R02565, EC 1.2.1.8). Catalysed by betaine-aldehyde dehydrogenase: betB (G3341_12905). Alternatively: Betaine aldehyde + NADP+ + H2O <=> Betaine + NADPH + 2 H+ (R02566, EC 1.2.1.8). Catalysed by betaine-aldehyde dehydrogenase: betB.

## Glycine cleavage system (module M00621, complete in this genome)
1. Glycine + Lipoylprotein <=> [Protein]-S8-aminomethyldihydrolipoyllysine + CO2 (R03425, EC 1.4.4.2). Catalysed by glycine cleavage system P protein (glycine dehydrogenase): gcvP (G3341_06235).
2. [Protein]-S8-aminomethyldihydrolipoyllysine + Tetrahydrofolate <=> Dihydrolipoylprotein + 5,10-Methylenetetrahydrofolate + Ammonia (R04125, EC 2.1.2.10). Catalysed by glycine cleavage system T protein (aminomethyltransferase): gcvT (G3341_06225).
3. Dihydrolipoylprotein => Lipoylprotein. Dihydrolipoylprotein + NAD+ <=> Lipoylprotein + NADH + H+ (R03815, EC 1.8.1.4). Catalysed by dihydrolipoyl dehydrogenase: lpdA (G3341_06100).
4. From the substrate of step 2: Glycine + Tetrahydrofolate => Ammonia + 5,10-Methylenetetrahydrofolate. Glycine + Tetrahydrofolate + NAD+ <=> 5,10-Methylenetetrahydrofolate + Ammonia + CO2 + NADH + H+ (R01221, EC 1.4.1.27). Catalysed by glycine cleavage system P protein (glycine dehydrogenase): gcvP; dihydrolipoyl dehydrogenase: lpdA; glycine cleavage system T protein (aminomethyltransferase): gcvT; glycine cleavage system H protein: gcvH (G3341_06230).

## Further reactions
- Glycine <=> L-Serine. 5,10-Methylenetetrahydrofolate + Glycine + H2O <=> Tetrahydrofolate + L-Serine (R00945, EC 2.1.2.1). Catalysed by glycine hydroxymethyltransferase: G3341_07270.
- L-Serine => Pyruvate. L-Serine <=> Pyruvate + Ammonia (R00220, EC 4.3.1.17, 4.3.1.19). Catalysed by L-serine dehydratase: G3341_09600, G3341_14455; threonine dehydratase: ilvA (G3341_18405).
- L-Threonine <=> Glycine. L-Threonine <=> Glycine + Acetaldehyde (R00751, EC 4.1.2.48). Catalysed by threonine aldolase: G3341_10390, G3341_16710.
- Glycine <=> L-2-Amino-3-oxobutanoic acid. Acetyl-CoA + Glycine <=> CoA + L-2-Amino-3-oxobutanoic acid (R00371, EC 2.3.1.29). Catalysed by glycine C-acetyltransferase: G3341_19175.
- Glycine <=> L-Allothreonine. L-Allothreonine <=> Glycine + Acetaldehyde (R06171, EC 4.1.2.48). Catalysed by threonine aldolase: G3341_10390, G3341_16710.
- L-Allothreonine => L-2-Amino-3-oxobutanoic acid. L-Allothreonine + NADP+ <=> L-2-Amino-3-oxobutanoic acid + NADPH + H+ (R10851, EC 1.1.1.381). Catalysed by 3-hydroxy acid dehydrogenase / malonic semialdehyde reductase: ydfG (G3341_10190).
- L-Threonine => 2-Oxobutanoate. L-Threonine <=> 2-Oxobutanoate + Ammonia (R00996, EC 4.3.1.19). Catalysed by threonine dehydratase: ilvA.
- L-Threonine => L-2-Amino-3-oxobutanoic acid. L-Threonine + NAD+ <=> L-2-Amino-3-oxobutanoic acid + NADH + H+ (R01465, EC 1.1.1.103). Catalysed by threonine 3-dehydrogenase: tdh (G3341_19170).
- L-Serine <=> D-Serine (R00589, EC 5.1.1.10). Catalysed by amino-acid racemase: G3341_11540; amino-acid racemase: G3341_10690.
- L-Serine => Phosphatidylserine. CDP-diacylglycerol + L-Serine <=> CMP + Phosphatidylserine (R01800, EC 2.7.8.8). Catalysed by CDP-diacylglycerol---serine O-phosphatidyltransferase: pssA (G3341_15395).
- L-Serine => L-Tryptophan. L-Serine + Indoleglycerol phosphate <=> L-Tryptophan + D-Glyceraldehyde 3-phosphate + H2O (R02722, EC 4.2.1.20). Catalysed by tryptophan synthase alpha chain: trpA (G3341_09935); tryptophan synthase beta chain: trpB (G3341_09940).
- D-Glycerate <=> Hydroxypyruvate. D-Glycerate + NAD+ <=> Hydroxypyruvate + NADH + H+ (R01388, EC 1.1.1.81). Catalysed by glyoxylate/hydroxypyruvate reductase: ghrA (G3341_11160).
- D-Glycerate <=> Hydroxypyruvate. D-Glycerate + NADP+ <=> Hydroxypyruvate + NADPH + H+ (R01392, EC 1.1.1.79, 1.1.1.81). Catalysed by glyoxylate/hydroxypyruvate reductase: ghrA.
- D-Glycerate => 2-Phospho-D-glycerate. D-Glycerate + ATP <=> 2-Phospho-D-glycerate + ADP (R08572, EC 2.7.1.165). Catalysed by glycerate 2-kinase: G3341_17035.
- 2-Phospho-D-glycerate <=> 3-Phospho-D-glycerate (R01518, EC 5.4.2.11). Catalysed by 2,3-bisphosphoglycerate-dependent phosphoglycerate mutase: gpmA (G3341_14855); 2,3-bisphosphoglycerate-dependent phosphoglycerate mutase: gpmB (G3341_03075).

## Modules complete in this genome
- Serine biosynthesis, glycerate-3P => serine (M00020)
- Threonine biosynthesis, aspartate => homoserine => threonine (M00018)
- Betaine biosynthesis, choline => betaine (M00555)
- Glycine cleavage system (M00621)
